One subsystem of 2741495.3 (emmamglass/ProbioticsAndWomensHealth), a genome-scale metabolic model of Sphingomonas hominis: 10 reactions and 10 genes.
The model file names no subsystems; reactions are grouped by the subsystem or pathway that their identifiers have in BiGG, VMH, KEGG or MetaCyc, so a group may be only a fragment of its pathway.
Identifiers like span:AWL63_05635 are KEGG genes, often of other species, which seem to stand in for this genome's matching genes.

1. 5-Amino-6-(5-Phosphoribitylamino)Uracil:Nadp+ 1'-Oxidoreductase, EC 1.1.1.193
   5-Amino-6--5-phosphoribitylaminouracil + NADP <-> NADPH + H+ + 5-Amino-6--5-phosphoribosylaminouracil  (cytosol)
   Genes: span:AWL63_05635

2. 3,4-Dihydroxy-2-butanone 4-phosphate synthase, EC 4.1.99.12
   D-Ribulose5-phosphate -> 3-4-dihydroxy-2-butanone4-phosphate + Formate + H+  (cytosol)
   Genes: smy:BJP26_01955

3. 5-amino-6-(D-ribitylamino)uracil butanedionetransferase, EC 2.5.1.78
   4--1-D-Ribitylamino-5-aminouracil + 3-4-dihydroxy-2-butanone4-phosphate -> 2 H2O + Phosphate + H+ + 6-7-Dimethyl-8--1-D-ribityllumazine  (cytosol)
   Genes: sphf:DM480_06250

4. 6,7-Dimethyl-8-(1-D-ribityl)lumazine:6,7-dimethyl-8-(1-D-ribityl), EC 2.5.1.9
   2 6-7-Dimethyl-8--1-D-ribityllumazine + H+ -> Riboflavin + 4--1-D-Ribitylamino-5-aminouracil  (cytosol)
   Genes: snj:A7E77_06385

5. ATP:riboflavin 5'-phosphotransferase, EC 2.7.1.26
   Riboflavin + ATP <-> ADP + FMN  (cytosol)
   Genes: sbr:SY1_23010 or smy:BJP26_05660

6. ATP:FMN adenylyltransferase, EC 2.7.7.2
   ATP + FMN -> PPi + FAD  (cytosol)
   Genes: sbr:SY1_23010 or smy:BJP26_05660

7. Fmn Hydrolase, EC 3.1.3.-, 3.1.3.102, 3.1.3.2
   H2O + FMN -> Phosphate + H+ + Riboflavin  (cytosol)
   Genes: plab:C6361_10505

8. GTP 7,8-8,9-dihydrolase (diphosphate-forming), EC 3.5.4.25
   3 H2O + GTP -> PPi + Formate + 3 H+ + 2,5-Diamino-6-(5'-phosphoribosylamino)-4-pyrimidineone  (cytosol)
   Genes: smy:BJP26_01955 or arn:CGK93_10245 or sphf:DM480_06800

9. 2,5-Diamino-6-hydroxy-4-(5-phosphoribosylamino)-pyrimidine 2-aminohydrolase, EC 3.5.4.26
   2,5-Diamino-6-(5'-phosphoribosylamino)-4-pyrimidineone + H2O + H+ -> 5-Amino-6--5-phosphoribosylaminouracil + NH3  (cytosol)
   Genes: span:AWL63_05635

10. 5-amino-6-(5-phosphoribitylamino)uracil phosphatase, EC 3.1.3.-, 3.1.3.104
   H2O + 5-Amino-6--5-phosphoribitylaminouracil -> 4--1-D-Ribitylamino-5-aminouracil + Phosphate  (cytosol)
   Genes: pchi:PC41400_25605 or plab:C6361_10505

Subsystem: Riboflavin metabolism